A KEGG organism pathway
Organism: Pseudomyrmex gracilis (graceful twig ant) (Eukaryotes > Animals > Insects > Hymenoptera)
The steps and any description are KEGG's general ones. This genome's genes are matched to them by orthology.

Reaction sequence 1:
(1) Acetyl-CoA + Oxaloacetate <=> Citrate. Citrate + CoA <=> Acetyl-CoA + H2O + Oxaloacetate (R00351, EC 2.3.3.1). Catalysed by citrate synthase: 109857424, kdn (109861304).
(2) Citrate <=> Isocitrate. Citrate <=> cis-Aconitate + H2O (R01325, EC 4.2.1.3). Catalysed by aconitate hydratase: 109852318, 109852702. Then: Isocitrate <=> cis-Aconitate + H2O (R01900, EC 4.2.1.3). Catalysed by aconitate hydratase: 109852318, 109852702. Alternatively: Citrate <=> Isocitrate (R01324, EC 4.2.1.3). Catalysed by aconitate hydratase: 109852318, 109852702.
(3) Isocitrate => 2-Oxoglutarate. Isocitrate + NADP+ <=> Oxalosuccinate + NADPH + H+ (R01899, EC 1.1.1.42). Catalysed by isocitrate dehydrogenase: Idh (109857073). Then: Oxalosuccinate <=> 2-Oxoglutarate + CO2 (R00268, EC 1.1.1.42). Catalysed by isocitrate dehydrogenase: Idh. Alternatively: Isocitrate + NADP+ <=> 2-Oxoglutarate + CO2 + NADPH + H+ (R00267, EC 1.1.1.42). Catalysed by isocitrate dehydrogenase: Idh. Alternatively: Isocitrate + NAD+ <=> 2-Oxoglutarate + CO2 + NADH + H+ (R00709, EC 1.1.1.41). Catalysed by isocitrate dehydrogenase (NAD+): Idh3g (109854382), Idh3a (109858742), Idh3b (109860007).
(4) 2-Oxoglutarate + Enzyme N6-(lipoyl)lysine => [Dihydrolipoyllysine-residue succinyltransferase] S-succinyldihydrolipoyllysine. 2-Oxoglutarate + Thiamin diphosphate <=> 3-Carboxy-1-hydroxypropyl-ThPP + CO2 (R00621, EC 1.2.4.2). Catalysed by 2-oxoglutarate dehydrogenase E1 component: Nc73EF (109851913), 109857160. Then: 3-Carboxy-1-hydroxypropyl-ThPP + Enzyme N6-(lipoyl)lysine <=> [Dihydrolipoyllysine-residue succinyltransferase] S-succinyldihydrolipoyllysine + Thiamin diphosphate (R03316, EC 1.2.4.2). Catalysed by 2-oxoglutarate dehydrogenase E1 component: Nc73EF, 109857160. Alternatively: 2-Oxoglutarate + Enzyme N6-(lipoyl)lysine <=> [Dihydrolipoyllysine-residue succinyltransferase] S-succinyldihydrolipoyllysine + CO2 (R01700, EC 1.2.4.2). Catalysed by 2-oxoglutarate dehydrogenase E1 component: Nc73EF, 109857160.
(5) [Dihydrolipoyllysine-residue succinyltransferase] S-succinyldihydrolipoyllysine <=> Succinyl-CoA + Enzyme N6-(dihydrolipoyl)lysine. Succinyl-CoA + Enzyme N6-(dihydrolipoyl)lysine <=> CoA + [Dihydrolipoyllysine-residue succinyltransferase] S-succinyldihydrolipoyllysine (R02570, EC 2.3.1.61). Catalysed by 2-oxoglutarate dehydrogenase E2 component (dihydrolipoamide succinyltransferase): 109857774.
(6) Enzyme N6-(dihydrolipoyl)lysine <=> Enzyme N6-(lipoyl)lysine. Enzyme N6-(dihydrolipoyl)lysine + NAD+ <=> Enzyme N6-(lipoyl)lysine + NADH + H+ (R07618, EC 1.8.1.4). Catalysed by dihydrolipoyl dehydrogenase: 109851652.
(7) Succinyl-CoA <=> Succinate. GTP + Succinate + CoA <=> GDP + Orthophosphate + Succinyl-CoA (R00432, EC 6.2.1.4). Catalysed by succinyl-CoA synthetase alpha subunit: Scsalpha1 (109859230); succinyl-CoA synthetase beta subunit: ScsbetaG (109852623), 109858848, 109858862. Alternatively: ITP + Succinate + CoA <=> IDP + Orthophosphate + Succinyl-CoA (R00727, EC 6.2.1.4). Catalysed by succinyl-CoA synthetase alpha subunit: Scsalpha1; succinyl-CoA synthetase beta subunit: ScsbetaG, 109858848, 109858862.
(8) Succinate <=> Fumarate. Quinone + Succinate <=> Hydroquinone + Fumarate (R02164, EC 1.3.5.1). Catalysed by succinate dehydrogenase (ubiquinone) flavoprotein subunit: 109859894, SdhA (109859895); succinate dehydrogenase (ubiquinone) iron-sulfur subunit: SdhB (109856191), 109861564; succinate dehydrogenase (ubiquinone) cytochrome b560 subunit: 109853095; succinate dehydrogenase (ubiquinone) membrane anchor subunit: SdhD (109854903).
(9) Fumarate <=> (S)-Malate. (S)-Malate <=> Fumarate + H2O (R01082, EC 4.2.1.2). Catalysed by fumarate hydratase, class II: 109853898, 109863911.
(10) (S)-Malate <=> Oxaloacetate. (S)-Malate + NAD+ <=> Oxaloacetate + NADH + H+ (R00342, EC 1.1.1.37). Catalysed by malate dehydrogenase: Mdh1 (109853049); malate dehydrogenase: Mdh2 (109854564), 109858927.

Reaction sequence 2:
(1) Pyruvate + Thiamin diphosphate => 2-(alpha-Hydroxyethyl)thiamine diphosphate. Pyruvate + Thiamin diphosphate <=> 2-(alpha-Hydroxyethyl)thiamine diphosphate + CO2 (R00014, EC 1.2.4.1). Catalysed by pyruvate dehydrogenase E1 component subunit alpha: 109856791, 109859076; pyruvate dehydrogenase E1 component subunit beta: 109861210, Pdhb (109861594).
(2) 2-(alpha-Hydroxyethyl)thiamine diphosphate + Enzyme N6-(lipoyl)lysine <=> [Dihydrolipoyllysine-residue acetyltransferase] S-acetyldihydrolipoyllysine + Thiamin diphosphate (R03270, EC 1.2.4.1). Catalysed by pyruvate dehydrogenase E1 component subunit alpha: 109856791, 109859076; pyruvate dehydrogenase E1 component subunit beta: 109861210, Pdhb.
(3) [Dihydrolipoyllysine-residue acetyltransferase] S-acetyldihydrolipoyllysine <=> Acetyl-CoA + Enzyme N6-(dihydrolipoyl)lysine. Acetyl-CoA + Enzyme N6-(dihydrolipoyl)lysine <=> CoA + [Dihydrolipoyllysine-residue acetyltransferase] S-acetyldihydrolipoyllysine (R02569, EC 2.3.1.12). Catalysed by pyruvate dehydrogenase E2 component (dihydrolipoyllysine-residue acetyltransferase): 109853219, muc (109864100).
* Alternative to steps 1-3: Pyruvate => Acetyl-CoA. Pyruvate + CoA + NAD+ <=> Acetyl-CoA + CO2 + NADH + H+ (R00209, EC 1.2.1.104). Catalysed by pyruvate dehydrogenase E1 component subunit alpha: 109856791, 109859076; pyruvate dehydrogenase E1 component subunit beta: 109861210, Pdhb; dihydrolipoyl dehydrogenase: 109851652; pyruvate dehydrogenase E2 component (dihydrolipoyllysine-residue acetyltransferase): 109853219, muc.
(4) Enzyme N6-(dihydrolipoyl)lysine <=> Enzyme N6-(lipoyl)lysine. Reaction R07618 (109851652), as in step 6 of reaction sequence 1.

Further reactions:
* Acetyl-CoA + Oxaloacetate <=> Citrate. ATP + Citrate + CoA <=> ADP + Orthophosphate + Acetyl-CoA + Oxaloacetate (R00352, EC 2.3.3.8). Catalysed by ATP citrate (pro-S)-lyase: ATPCL (109855528).
* Oxaloacetate => Phosphoenolpyruvate. GTP + Oxaloacetate <=> GDP + Phosphoenolpyruvate + CO2 (R00431, EC 4.1.1.32). Catalysed by phosphoenolpyruvate carboxykinase (GTP): 109857582.
* Oxaloacetate => Phosphoenolpyruvate. ITP + Oxaloacetate <=> IDP + Phosphoenolpyruvate + CO2 (R00726, EC 4.1.1.32). Catalysed by phosphoenolpyruvate carboxykinase (GTP): 109857582.
* Pyruvate => Oxaloacetate. ATP + Pyruvate + HCO3- <=> ADP + Orthophosphate + Oxaloacetate (R00344, EC 6.4.1.1). Catalysed by pyruvate carboxylase: PCB (109852467).

This pathway is Citrate cycle (TCA cycle) - Pseudomyrmex gracilis (graceful twig ant).
KEGG pathway pgc00020
Class: Metabolism > Carbohydrate metabolism

The citrate cycle (TCA cycle, Krebs cycle) is an important aerobic pathway for the final steps of the oxidation of carbohydrates and fatty acids. The cycle starts with acetyl-CoA, the activated form of acetate, derived from glycolysis and pyruvate oxidation for carbohydrates and from beta oxidation of fatty acids. The two-carbon acetyl group in acetyl-CoA is transferred to the four-carbon compound of oxaloacetate to form the six-carbon compound of citrate. In a series of reactions two carbons in citrate are oxidized to CO2 and the reaction pathway supplies NADH for use in the oxidative phosphorylation and other metabolic processes. The pathway also supplies important precursor metabolites including 2-oxoglutarate. At the end of the cycle the remaining four-carbon part is transformed back to oxaloacetate. According to the genome sequence data, many organisms seem to lack genes for the full cycle, but contain genes for specific segments.

Modules complete in this genome:
* Citrate cycle, first carbon oxidation, oxaloacetate => 2-oxoglutarate (M00010)
* Citrate cycle, second carbon oxidation, 2-oxoglutarate => oxaloacetate (M00011)
* Gluconeogenesis, oxaloacetate => fructose-6P (M00003)
* Citrate cycle (TCA cycle, Krebs cycle) (M00009)
* Pyruvate oxidation, pyruvate => acetyl-CoA (M00307)
